Organism: Setaria viridis
Source: MapMan bin assignment (PLAZA 5.0)

Genes assigned to this bin (91):
LOC117833467, LOC117833736, LOC117835037, LOC117835176, LOC117835570, LOC117835739, LOC117836141, LOC117836369, LOC117836511, LOC117836588, LOC117836740, LOC117837003, LOC117837742, LOC117837743, LOC117837758, LOC117838361, LOC117838519, LOC117838538, LOC117838814, LOC117839010, LOC117839857, LOC117839954, LOC117840336, LOC117840543, LOC117841011,
LOC117841484, LOC117842703, LOC117843330, LOC117846419, LOC117846891, LOC117847275, LOC117847707, LOC117847708, LOC117848226, LOC117848229, LOC117848965, LOC117849616, LOC117849867, LOC117849868, LOC117850165, LOC117850209, LOC117850351, LOC117850964, LOC117851221, LOC117853091, LOC117853740, LOC117853924, LOC117854811, LOC117854966, LOC117855019,
LOC117855146, LOC117855818, LOC117856643, LOC117857275, LOC117857566, LOC117857567, LOC117857667, LOC117857681, LOC117857683, LOC117857913, LOC117858422, LOC117858438, LOC117858989, LOC117859180, LOC117859331, LOC117859593, LOC117859630, LOC117859678, LOC117860934, LOC117861319, LOC117862707, LOC117862998, LOC117863153, LOC117863295, LOC117863296,
LOC117865377, LOC117865641, LOC117866837, Sevir.1G321400, Sevir.3G236900, Sevir.3G249300, Sevir.3G291800, Sevir.3G292300, Sevir.5G096700, Sevir.5G402201, Sevir.7G135401, Sevir.8G117700, Sevir.9G269200, Sevir.9G303800, Sevir.9G311200, Sevir.9G583500

MapMan bin: Solute transport > carrier-mediated transport > MFS superfamily > anion transporter (NRT1/PTR)
Identifier: 24.2.2.9
Parent bin: Solute transport > carrier-mediated transport > MFS superfamily
